AMP biosynthesis via salvage pathway in Actinoallomurus bryophytorum

Class: Purine metabolism. Proteins placed by automatic annotation (unreviewed entries).

Sub-pathway: AMP from ADP
Step 1 of 1: adenylate kinase (EC 2.7.4.3). Genes: adk (FB559_3724, A0A543CMF4), adk (FB559_6655, A0A543CV08)
  AMP + ATP = 2 ADP [RHEA:12973]

Sub-pathway: AMP from adenine
Step 1 of 1: adenine phosphoribosyltransferase (EC 2.4.2.7). Genes: apt (FB559_6932, A0A543CVQ3)
  AMP + diphosphate = 5-phospho-alpha-D-ribose 1-diphosphate + adenine [RHEA:16609]
